Iron-sulfur cluster biosynthesis in Moraxella caviae

Class: Cofactor biosynthesis. Proteins placed by automatic annotation (unreviewed entries).

Member: cysteine desulfurase (EC 2.8.1.7). Genes: iscS (B0181_09900, A0A1S9ZWK1)
  (sulfur carrier)-H + L-cysteine = (sulfur carrier)-SH + L-alanine [RHEA:43892]
